One subsystem of EMBL GEMs Pseudarcicella hirudinis E92 LMG 26720 CCM 7988, a genome-scale metabolic model of Pseudarcicella hirudinis E92 LMG 26720 CCM 7988: 24 reactions and 24 genes.
The model file names no subsystems; reactions are grouped by the subsystem or pathway that their identifiers have in BiGG, VMH, KEGG or MetaCyc, so a group may be only a fragment of its pathway.

- N2-Acetyl-L-ornithine + H2O → Acetate + Ornithine in the cytosol. Acetylornithine deacetylase (EC 3.5.1.16), encoded by WP_092019543.1.
- Carbamoyl phosphate + Ornithine ⇌ L-Citrulline + H+ + Phosphate in the cytosol. Ornithine carbamoyltransferase (EC 2.1.3.3), encoded by WP_092019540.1.
- L-Aspartate + ATP + L-Citrulline → AMP + N(omega)-(L-Arginino)succinate + H+ + Diphosphate in the cytosol. Argininosuccinate synthase (EC 6.3.4.5), encoded by WP_092019544.1 or WP_092019802.1.
- N(omega)-(L-Arginino)succinate ⇌ L-Arginine + Fumarate in the cytosol. Argininosuccinate lyase (EC 4.3.2.1), encoded by WP_092019544.1.
- L-Arginine + H+ → Agmatine + CO2 in the cytosol. Arginine decarboxylase (EC 4.1.1.19), encoded by WP_092018671.1.
- Agmatine + H2O → Putrescine + Urea in the cytosol. Agmatinase (EC 3.5.3.11), encoded by WP_092017136.1 or WP_092018523.1.
- 2-Oxoglutarate + Putrescine → 4-Aminobutanal + L-Glutamate in the cytosol. Putrescine Transaminase (EC 2.6.1.82), encoded by WP_092019665.1.
- 4-Aminobutanal + H2O + Nicotinamide adenine dinucleotide → 4-Aminobutanoate + 2 H+ + Nicotinamide adenine dinucleotide - reduced in the cytosol. Aminobutyraldehyde dehydrogenase (EC 1.2.1.3), encoded by WP_092017912.1.
- 4-Aminobutanoate + 2-Oxoglutarate → L-Glutamate + Succinic semialdehyde in the cytosol. 4-aminobutyrate transaminase (EC 2.6.1.19), encoded by WP_092011045.1 or WP_092017180.1.
- Acetyl-CoA + L-Glutamate → N-Acetyl-L-glutamate + Coenzyme A + H+ in the cytosol. N-acetylglutamate synthase (EC 2.3.1.1), no gene assigned.
- N-Acetyl-L-glutamate + ATP → N-Acetyl-L-glutamyl 5-phosphate + ADP in the cytosol. Acetylglutamate kinase (EC 2.7.2.8), encoded by WP_092019541.1.
- N-Acetyl-L-glutamate 5-semialdehyde + Nicotinamide adenine dinucleotide phosphate + Phosphate ⇌ N-Acetyl-L-glutamyl 5-phosphate + H+ + Nicotinamide adenine dinucleotide phosphate - reduced in the cytosol. N-acetyl-g-glutamyl-phosphate reductase (EC 1.2.1.38), encoded by WP_092019801.1.
- N2-Acetyl-L-ornithine + 2-Oxoglutarate ⇌ N-Acetyl-L-glutamate 5-semialdehyde + L-Glutamate in the cytosol. Acetylornithine transaminase (EC 2.6.1.11), encoded by WP_092019665.1 or WP_092019843.1.
- N-Acetyl-L-glutamate 5-semialdehyde + H2O → Acetate + L-Glutamate 5-semialdehyde in the cytosol. N-acetylornithine deacetylase, encoded by WP_092019543.1.
- L-Glutamate 5-semialdehyde → 1-Pyrroline-5-carboxylate + H+ + H2O in the cytosol. L-glutamate 5-semialdehyde dehydratase (spontaneous), spontaneous (no gene).
- 1-Pyrroline-5-carboxylate + 2 H2O + Nicotinamide adenine dinucleotide → L-Glutamate + H+ + Nicotinamide adenine dinucleotide - reduced in the cytosol. 1-pyrroline-5-carboxylate dehydrogenase (EC 1.5.1.12), encoded by WP_092014975.1 or WP_092017417.1 or WP_092018550.1 or WP_092019821.1.
- ATP + L-Glutamate → ADP + L-Glutamate 5-phosphate in the cytosol. Glutamate 5-kinase (EC 2.7.2.11), encoded by WP_092019805.1.
- L-Glutamate 5-phosphate + H+ + Nicotinamide adenine dinucleotide phosphate - reduced → L-Glutamate 5-semialdehyde + Nicotinamide adenine dinucleotide phosphate + Phosphate in the cytosol. Glutamate-5-semialdehyde dehydrogenase (EC 1.2.1.41), encoded by WP_092013645.1.
- 1-Pyrroline-5-carboxylate + 2 H+ + Nicotinamide adenine dinucleotide phosphate - reduced → Nicotinamide adenine dinucleotide phosphate + L-Proline in the cytosol. Pyrroline-5-carboxylate reductase (EC 1.5.1.2), encoded by WP_092018652.1.
- Flavin adenine dinucleotide oxidized + L-Proline → 1-Pyrroline-5-carboxylate + Flavin adenine dinucleotide reduced + H+ in the cytosol. Proline dehydrogenase (EC 1.5.99.8), encoded by WP_092017417.1 or WP_092019821.1.
- 2-Oxoglutarate + Ornithine → L-Glutamate + L-Glutamate 5-semialdehyde in the cytosol. Ornithine transaminase (EC 2.6.1.13), encoded by WP_092019665.1 or WP_092019843.1.
- 2 ATP + L-Glutamine + H2O + Bicarbonate → 2 ADP + Carbamoyl phosphate + L-Glutamate + 2 H+ + Phosphate in the cytosol. Carbamoyl-phosphate synthase (glutamine-hydrolysing) (EC 6.3.5.5), encoded by WP_092018629.1 or WP_092018727.1 or (WP_092018629.1 and WP_092018727.1).
- Glutathionylspermidine + H2O → Reduced glutathione + Spermidine in the cytosol. Glutathionylspermidine amidase (EC 3.5.1.-, 3.5.1.78), encoded by WP_092012352.1.
- ATP + Reduced glutathione + Spermidine → ADP + Glutathionylspermidine + H+ + Phosphate in the cytosol. Glutathionylspermidine synthetase (EC 6.3.1.8, 6.3.1.9), encoded by WP_092012352.1.

Subsystem: Arginine and proline metabolism